# Spongiibacter taiwanensis SPT1

Carbohydrate-active enzymes of this genome, by CAZy family (locus or protein name [GenBank protein]).
Taxonomy ID: 1748242
Lineage: cellular organisms; Bacteria; Pseudomonadati; Pseudomonadota; Gammaproteobacteria; Cellvibrionales; Spongiibacteraceae; Spongiibacter
Glycoside Hydrolases (GH) in 17 proteins; GlycosylTransferases (GT) in 29 proteins; Carbohydrate Esterases (CE) in 1 proteins; Carbohydrate-Binding Modules (CBM) in 4 proteins

GH8 (1): NCG89_15510 (BcsZ) [USA42932.1]
GH13 (2): NCG89_05015 (GtfA) [USA44145.1]; NCG89_07885 [USA44674.1]
GH19 (1): NCG89_15020 [USA42843.1]
GH23 (4): NCG89_02255 (MltF) [USA43619.1]; NCG89_12540 (MltF) [USA42352.1]; NCG89_01870 [USA43546.1]; NCG89_04775 [USA44097.1]
GH23+CBM50+CBM50+CBM50 (1): NCG89_01240 [USA43426.1]
GH79 (1): NCG89_03475 [USA43852.1]
GH84 (1): NCG89_01055 (fragment) [USA43391.1]
GH103 (1): NCG89_06250 (MltB) [USA44372.1]
GH178 (1): NCG89_08705 [USA41599.1]
GH186 (2): NCG89_04000 [USA43955.1]; NCG89_04950 [USA44132.1]
GHnc (2): NCG89_16780 [USA44862.1]; NCG89_01025 (MltG) [USA43385.1]
GT1 (4): NCG89_11465 (fragment) [USA42139.1]; NCG89_15080 [USA42855.1]; NCG89_11460 (fragment) [USA42138.1]; NCG89_03410 [USA43840.1]
GT2 (7): NCG89_03585 [USA43874.1]; NCG89_12110 [USA42266.1]; NCG89_05635 [USA44261.1]; NCG89_07290 [USA44572.1]; NCG89_11470 [USA42140.1]; NCG89_15500 (BcsA) [USA42930.1]; NCG89_04945 (MdoH) [USA44131.1]
GT4 (5): NCG89_07315 [USA44575.1]; NCG89_11455 [USA42137.1]; NCG89_07330 [USA44578.1]; NCG89_02415 [USA43649.1]; NCG89_08715 [USA41601.1]
GT19 (1): NCG89_15800 (LpxB) [USA42989.1]
GT20 (1): NCG89_12740 (GgpS) [USA42392.1]
GT25 (1): NCG89_05615 [USA44257.1]
GT28 (1): NCG89_05725 (MurG) [USA44275.1]
GT30 (1): NCG89_10465 (WaaA) [USA41943.1]
GT51 (3): NCG89_12295 (MtgA) [USA42303.1]; NCG89_05085 (MrcB) [USA44159.1]; NCG89_13125 [USA42468.1]
GT81 (1): NCG89_07890 [USA44675.1]
GT104 (1): NCG89_12430 (EarP) [USA42330.1]
GT119 (2): NCG89_05730 (FtsW) [USA44276.1]; NCG89_06255 (RodA) [USA44373.1]
GTnc (1): NCG89_15520 [USA42934.1]
CE11 (1): NCG89_05695 (LpxC) [USA44270.1]
CBM50 (3): NCG89_06995 [USA44515.1]; NCG89_09670 [USA41784.1]; NCG89_02180 [USA43604.1]